Quinolate metabolism in Aegithalos caudatus

Class: Secondary metabolite metabolism. Proteins placed by automatic annotation (unreviewed entries).

Member: aminocarboxymuconate-semialdehyde decarboxylase (EC 4.1.1.45). Genes: Acmsd (AEGCAU_R06603, A0A850Y860)
  (2Z,4Z)-2-amino-3-carboxymuconate 6-semialdehyde + H(+) = 2-aminomuconate 6-semialdehyde + CO2 [RHEA:16557]
